Organism: Miscanthus sinensis
Source: MapMan bin assignment (PLAZA 5.0)

Plus-end-tracking protein (6):
Misin01G053300, Misin01G188100, Misin02G457900, Misin08G161200, Misin11G232200, Misin12G246000

Kinesin-12-regulating protein kinase (2):
Misin05G394700, Misin06G404500

Motor protein (2):
Misin07G535900, Misin08G319700

Protein (2):
Misin06G224300, Misin05G212000

Protein (3):
Misin18G127100 Misin18G186600 Misin19G133700

Integrity regulator (5):
Misin01G087200, Misin02G067300, Misin04G372800, Misin14G140100, Misin15G158800

MapMan bin: Cell cycle organisation > cytokinesis > phragmoplast microtubule organization
Identifier: 13.4.3
Parent bin: Cell cycle organisation > cytokinesis
Child terms with annotated genes: Cell cycle organisation > cytokinesis > phragmoplast microtubule organization > microtubule plus-end-tracking protein (EB1) (6); Cell cycle organisation > cytokinesis > phragmoplast microtubule organization > Kinesin-12-regulating protein kinase (TIO) (2); Cell cycle organisation > cytokinesis > phragmoplast microtubule organization > microtubule-based motor protein (Kinesin-10) (2); Cell cycle organisation > cytokinesis > phragmoplast microtubule organization > microtubule-associated protein (MAP65-3) (2); Cell cycle organisation > cytokinesis > phragmoplast microtubule organization > microtubule-associated protein (MAP65-2) (3); Cell cycle organisation > cytokinesis > phragmoplast microtubule organization > phragmoplast integrity regulator (Kinesin-12) (5)
